Pantothenate and CoA biosynthesis - Yersinia pseudotuberculosis IP 31758 (serotype O:1b)
KEGG pathway ypi00770
Organism: Yersinia pseudotuberculosis IP 31758 (serotype O:1b) (Prokaryotes > Bacteria > Enterobacteria > Yersinia)
Derived from the reference map by orthology, which does not show that the pathway is active here.
Class: Metabolism > Metabolism of cofactors and vitamins

## Pantothenate biosynthesis, valine/L-aspartate => pantothenate (module M00119, complete in this genome)
Step 1: L-Valine <=> 3-Methyl-2-oxobutanoic acid. L-Valine + 2-Oxoglutarate <=> 3-Methyl-2-oxobutanoic acid + L-Glutamate (R01214, EC 2.6.1.42). Catalysed by branched-chain amino acid aminotransferase: ilvE (YpsIP31758_0156).
Step 2: 3-Methyl-2-oxobutanoic acid => 2-Dehydropantoate. 5,10-Methylenetetrahydrofolate + 3-Methyl-2-oxobutanoic acid + H2O <=> Tetrahydrofolate + 2-Dehydropantoate (R01226, EC 2.1.2.11). Catalysed by 3-methyl-2-oxobutanoate hydroxymethyltransferase: panB (YpsIP31758_3343).
Step 3: 2-Dehydropantoate <=> (R)-Pantoate. (R)-Pantoate + NADP+ <=> 2-Dehydropantoate + NADPH + H+ (R02472, EC 1.1.1.169). Catalysed by 2-dehydropantoate 2-reductase: panE (YpsIP31758_3106).
Step 4: New starting compound: L-Aspartate => beta-Alanine. L-Aspartate <=> beta-Alanine + CO2 (R00489, EC 4.1.1.11). Catalysed by aspartate 1-decarboxylase: panD (YpsIP31758_3345).
Step 5: (R)-Pantoate + beta-Alanine => Pantothenate. ATP + (R)-Pantoate + beta-Alanine <=> AMP + Diphosphate + Pantothenate (R02473, EC 6.3.2.1). Catalysed by pantoate--beta-alanine ligase: panC (YpsIP31758_3344).

## Coenzyme A biosynthesis, pantothenate => CoA (module M00120, complete in this genome)
Step 1: Pantothenate => D-4'-Phosphopantothenate. ATP + Pantothenate <=> ADP + D-4'-Phosphopantothenate (R03018, EC 2.7.1.33). Catalysed by type I pantothenate kinase: coaA (YpsIP31758_3870).
Step 2: D-4'-Phosphopantothenate => (R)-4'-Phosphopantothenoyl-L-cysteine. CTP + D-4'-Phosphopantothenate + L-Cysteine <=> CMP + Diphosphate + (R)-4'-Phosphopantothenoyl-L-cysteine (R04231, EC 6.3.2.5). Catalysed by phosphopantothenoylcysteine decarboxylase / phosphopantothenate---cysteine ligase: coaBC (YpsIP31758_0060).
Step 3: (R)-4'-Phosphopantothenoyl-L-cysteine => Pantetheine 4'-phosphate. (R)-4'-Phosphopantothenoyl-L-cysteine <=> Pantetheine 4'-phosphate + CO2 (R03269, EC 4.1.1.36). Catalysed by phosphopantothenoylcysteine decarboxylase / phosphopantothenate---cysteine ligase: coaBC.
Step 4: Pantetheine 4'-phosphate <=> Dephospho-CoA. ATP + Pantetheine 4'-phosphate <=> Diphosphate + Dephospho-CoA (R03035, EC 2.7.7.3). Catalysed by pantetheine-phosphate adenylyltransferase: coaD (YpsIP31758_0065).
Step 5: Dephospho-CoA => CoA. ATP + Dephospho-CoA <=> ADP + CoA (R00130, EC 2.7.1.24). Catalysed by dephospho-CoA kinase: coaE (YpsIP31758_3374).

## Further reactions
- Pantetheine 4'-phosphate <=> Dephospho-CoA. Dephospho-CoA + H2O <=> Pantetheine 4'-phosphate + AMP (R03036, EC 3.6.1.9). Catalysed by nucleoside triphosphate diphosphatase: YpsIP31758_3318.
- CoA + Apo-[acyl-carrier protein] => Acyl-carrier protein + Adenosine 3',5'-bisphosphate. CoA + Apo-[acyl-carrier protein] <=> Adenosine 3',5'-bisphosphate + Acyl-carrier protein (R01625, EC 2.7.8.7). Catalysed by holo-[acyl-carrier protein] synthase: acpS (YpsIP31758_1140); enterobactin synthetase component D / holo-[acyl-carrier protein] synthase: YpsIP31758_2398.
- Acyl-carrier protein => Pantetheine 4'-phosphate + Apo-[acyl-carrier protein]. Acyl-carrier protein + H2O <=> Pantetheine 4'-phosphate + Apo-[acyl-carrier protein] (R01623, EC 3.1.4.14). Catalysed by acyl carrier protein phosphodiesterase: acpH (YpsIP31758_3125).
- Pyruvate => (S)-2-Acetolactate. (S)-2-Acetolactate + CO2 <=> 2 Pyruvate (R00226, EC 2.2.1.6). Catalysed by acetolactate synthase I/II/III large subunit: ilvB3 (YpsIP31758_0154), ilvB2 (YpsIP31758_1839), ilvB1 (YpsIP31758_3401); acetolactate synthase I/III small subunit: YpsIP31758_1838, ilvN (YpsIP31758_3400); acetolactate synthase II small subunit: ilvM (YpsIP31758_0155).
- (S)-2-Acetolactate => (R)-2,3-Dihydroxy-3-methylbutanoate. (R)-2,3-Dihydroxy-3-methylbutanoate + NADP+ <=> (S)-2-Acetolactate + NADPH + H+ (R04439, EC 1.1.1.86). Catalysed by ketol-acid reductoisomerase: ilvC (YpsIP31758_0163).
- (R)-2,3-Dihydroxy-3-methylbutanoate => 3-Methyl-2-oxobutanoic acid. (R)-2,3-Dihydroxy-3-methylbutanoate <=> 3-Methyl-2-oxobutanoic acid + H2O (R04441, EC 4.2.1.9). Catalysed by dihydroxy-acid dehydratase: ilvD (YpsIP31758_0157).
- Pantetheine => Pantetheine 4'-phosphate. ATP + Pantetheine <=> ADP + Pantetheine 4'-phosphate (R02971, EC 2.7.1.33). Catalysed by type I pantothenate kinase: coaA.
- N-((R)-Pantothenoyl)-L-cysteine => (R)-4'-Phosphopantothenoyl-L-cysteine. ATP + N-((R)-Pantothenoyl)-L-cysteine <=> ADP + (R)-4'-Phosphopantothenoyl-L-cysteine (R04391, EC 2.7.1.33). Catalysed by type I pantothenate kinase: coaA.

## Compounds on the reference map, across all species
CoA; Pyruvate; L-Aspartate; Adenosine 3',5'-bisphosphate; L-Cysteine; beta-Alanine; Uracil; 3-Methyl-2-oxobutanoic acid; L-Valine; Acyl-carrier protein; 5,6-Dihydrouracil; (R)-Pantoate; Spermine; Pantetheine; Pantothenate; Dephospho-CoA; 2-Dehydropantoate; (R)-4-Dehydropantoate; (R)-3,3-Dimethylmalate; Pantetheine 4'-phosphate; 3-Ureidopropionate; D-4'-Phosphopantothenate; Apo-[acyl-carrier protein]; N-((R)-Pantothenoyl)-L-cysteine; (R)-2,3-Dihydroxy-3-methylbutanoate; (R)-4'-Phosphopantothenoyl-L-cysteine; 3-Aminopropanal; Pantothenol; (S)-2-Acetolactate; (R)-4-Phosphopantoate

## Modules complete in this genome
- Valine/isoleucine biosynthesis, pyruvate => valine / 2-oxobutanoate => isoleucine (M00019)
- Pantothenate biosynthesis, valine/L-aspartate => pantothenate (M00119)
- Coenzyme A biosynthesis, pantothenate => CoA (M00120)

## Related pathways
- Glycolysis / Gluconeogenesis; Pyrimidine metabolism; Alanine, aspartate and glutamate metabolism; Cysteine and methionine metabolism; Arginine and proline metabolism; beta-Alanine metabolism; Propanoate metabolism
